A KEGG organism pathway
Organism: Falsirhodobacter algicola (Prokaryotes > Bacteria > Alphaproteobacteria > Falsirhodobacter)
The steps and any description are KEGG's general ones. This genome's genes are matched to them by orthology.
Only part of this genome's gene assignments is listed here.

## Interactions and regulation (reference wiring, genes placed by orthology)
D-Mannose is linked to GR316_09830 [manXa] (relation type not given).
GR316_09830 [manXa] is linked to D-Mannose 6-phosphate (relation type not given).
Nitrogen is linked to GR316_07000 [ptsN]/GR316_10230 [ptsN] (relation type not given).

## Genes
GR316_09830: PTS fructose transporter subunit IIA [K02793; EC 2.7.1.191]
GR316_07000: PTS transporter subunit EIIA [K02806; EC 2.7.1.-]
GR316_10230: PTS transporter subunit EIIA [K02806; EC 2.7.1.-]
ptsP (GR316_00500): phosphoenolpyruvate--protein phosphotransferase [K08484; EC 2.7.3.9]

This pathway is Phosphotransferase system (PTS) - Falsirhodobacter algicola.
KEGG pathway fap02060
Class: Environmental Information Processing > Membrane transport

The phosphoenolpyruvate (PEP)-dependent phosphotransferase system (PTS) is a major mechanism used by bacteria for uptake of carbohydrates, particularly hexoses, hexitols, and disaccharides, where the source of energy is from PEP. The PTS consists of two general components, enzyme I (EI) and histidine phosphocarrier protein (HPr), and of membrane-bound sugar specific permeases (enzymes II). Each enzyme II (EII) complex consists of one or two hydrophobic integral membrane domains (domains C and D) and two hydrophilic domains (domains A and B). EII complexes may exist as distinct proteins or as a single multidomain protein. The PTS catalyzes the uptake of carbohydrates and their conversion into their respective phosphoesters during transport. There are four successive phosphoryl transfers in the PTS. Initial autophosphorylation of EI, using PEP as a substrate, is followed by transfer of the phosphoryl group from EI to HPr. EIIA catalyzes the self-phosphoryl transfer from HPr after which the phosphoryl group is transferred to histidine or cysteine residues of EIIB. The sugar is transported through the membrane-bound EIIC and is phosphorylated by the appropriate sugar-specific EIIB.
